7,8-dihydroneopterin triphosphate biosynthesis in Arachidicoccus soli

Class: Cofactor biosynthesis. Proteins placed by automatic annotation (unreviewed entries).

Sub-pathway: 7,8-dihydroneopterin triphosphate from GTP
Step 1 of 1: GTP cyclohydrolase I (EC 3.5.4.16). Genes: folE (D6B99_16840, A0A386HUD9)
  GTP + H2O = 7,8-dihydroneopterin 3'-triphosphate + formate + H(+) [RHEA:17473]
